Pathway: Oxidative phosphorylation - Microcystis sp. MC19
KEGG pathway miq00190
Organism: Microcystis sp. MC19 (Prokaryotes > Bacteria > Cyanobacteriota > Microcystis)
Projected from a reference pathway through KEGG orthologs, so not all of it need apply to this organism.
Only part of this genome's gene assignments is listed here.
Class: Metabolism > Energy metabolism

## Reactions
  Succinate + Quinone => Fumarate + Hydroquinone. Quinone + Succinate <=> Hydroquinone + Fumarate (R02164, EC 1.3.5.1). Catalysed by succinate dehydrogenase flavoprotein subunit: B5D77_10550; succinate dehydrogenase cytochrome b subunit: B5D77_15825.
  Ubiquinone + NADH + H+ => Ubiquinol + NAD+. Ubiquinone + NADH + H+ + 4 H+ <=> Ubiquinol + NAD+ + 4 H+ (R11945, EC 7.1.1.2). Catalysed by NAD(P)H-quinone oxidoreductase subunit 1: B5D77_17795.

## Other genes on the map
  B5D77_09305: ATP synthase epsilon chain [K02114]
  B5D77_00020: cytochrome C oxidase subunit II [K02275; EC 7.1.1.9]

## Modules complete in this genome
  NAD(P)H:quinone oxidoreductase, chloroplasts and cyanobacteria (M00145)
  Cytochrome c oxidase, prokaryotes (M00155)
  F-type ATPase, prokaryotes and chloroplasts (M00157)
